Organism: Brucella tritici. Proteins placed by automatic annotation (unreviewed entries).

Sub-pathway: N-formimidoyl-L-glutamate from L-histidine
Step 1 of 3: histidine ammonia-lyase (EC 4.3.1.3). Genes: hutH (F9K91_02680, A0A833CPV4)
  L-histidine = trans-urocanate + NH4(+) [RHEA:21232]
Step 2 of 3: urocanate hydratase (EC 4.2.1.49). Genes: hutU (F9K91_02690, A0A833CQ15)
  4-imidazolone-5-propanoate = trans-urocanate + H2O [RHEA:13101]
Step 3 of 3: imidazolonepropionase (EC 3.5.2.7). Genes: hutI (F9K91_02675, A0A833CQY0)
  4-imidazolone-5-propanoate + H2O = N-formimidoyl-L-glutamate [RHEA:23660]

Pathway: L-histidine degradation into L-glutamate (amino-acid degradation) in Brucella tritici.
